Organism: Triticum aestivum
Source: MapMan bin assignment (PLAZA 5.0)

Genes assigned to this bin (3):
- LOC123156517 (60S acidic ribosomal protein P1)
- LOC123164840 (60S acidic ribosomal protein P1)
- LOC606341 (60S acidic ribosomal protein P1)

MapMan bin: Protein biosynthesis > ribosome biogenesis > large ribosomal subunit (LSU) > LSU proteome > component RPP1
Identifier: 17.1.2.1.46
Parent bin: Protein biosynthesis > ribosome biogenesis > large ribosomal subunit (LSU) > LSU proteome
